Nitrate reduction (assimilation) in Mixia osmundae IAM 14324

Class: Nitrogen metabolism. Proteins placed by automatic annotation (unreviewed entries).

Member: nitrite reductase [NAD(P)H] (EC 1.7.1.4); nitrite reductase (NADH) (EC 1.7.1.15). Genes: Mo05485 (E5Q_05485, G7E7I7)
  NH4(+) + 3 NAD(+) + 2 H2O = nitrite + 3 NADH + 5 H(+) [RHEA:24628]
  NH4(+) + 3 NADP(+) + 2 H2O = nitrite + 3 NADPH + 5 H(+) [RHEA:24632]
